Organism: Pan paniscus
Source: Rat Genome Database Pathway Ontology annotations
Evidence codes: ISO sequence orthology

Genes annotated directly: ISO from SMPDB (30):
SLC6A3, SCN1B, SLC6A4, ATP1B1, ATP1A3, GRIN3A, DRD1, HTR1A, SLC6A2, ATP1A2, ATP1A1, CHRNA4, CACNB1, ATP1B3, POMC, PCSK2, KCNIP2, CACNA2D2, GRIN1, ATP1A4, SCN10A, GRIN2A, OPRM1, KCND2, CACNA1A,
ADRA1A, CHRNB2, ATP1B4, FXYD2, ATP1B2

Pathway: diphenoxylate pharmacodynamics pathway
The pathway of diphenoxylate-target interaction and of the biochemical or physiological responses to drug. Diphenoxylate is used for the treatment of diarrhea. Genetic variations can cause differences in the response of the organism to the drug.
Identifier: PW:0002572
Parent terms: is a diphenoxylate drug pathway
